Hydrogen sulfide biosynthesis in Deinococcus cellulosilyticus NBRC 106333 = KACC 11606

Class: Sulfur metabolism. Proteins placed by automatic annotation (unreviewed entries).

Sub-pathway: sulfite from sulfate
Step 1 of 3: sulfate adenylyltransferase (EC 2.7.7.4). Genes: sat (DC3_53160, A0A511NBB6)
  sulfate + ATP + H(+) = adenosine 5'-phosphosulfate + diphosphate [RHEA:18133]
Step 2 of 3: adenylyl-sulfate kinase (EC 2.7.1.25). Genes: cysC (DC3_53180, A0A511NA29)
  adenosine 5'-phosphosulfate + ATP = 3'-phosphoadenylyl sulfate + ADP + H(+) [RHEA:24152]
